DNA replication in Umbelopsis vinacea

Class: Genetic information processing. Proteins placed by automatic annotation (unreviewed entries).

Member: ribonucleoside-diphosphate reductase (EC 1.17.4.1). Genes: INT44_007269 (A0A8H7PMS4), INT44_006138 (A0A8H7PSY6)
  a 2'-deoxyribonucleoside 5'-diphosphate + [thioredoxin]-disulfide + H2O = a ribonucleoside 5'-diphosphate + [thioredoxin]-dithiol [RHEA:23252]
